EMBL GEMs Marivirga tractuosa DSM 4126: Exchange and demand reactions
Organism: Marivirga tractuosa DSM 4126
130 reactions.

Boundary reactions, extracellular space, both ways: (S)-Propane-1,2-diol; D-Glucose; H2O; 2-Dehydro-D-gluconate; H+; 3,4-Dihydroxybenzoate; L-Leucine; 3-Hydroxypropanoate; 3-Methylbutanoic acid; L-Alanine; Chloride; Dextrin; L-Arabinose; 4-Aminobutanoate; Acetoacetate; Acetaldehyde; Acetate; Choline; Phosphate; Ammonium; L-Malate; D-Alanyl-D-alanine; L-Asparagine; D-Alanine; L-Glutamine; Glycine; L-Arginine; Allantoin; Maltose; Amylose (n=300 repeat units, alpha-1,4-glc); N-Acetyl-D-glucosamine(anhydrous)N-Acetylmuramic acid; D Arabinose; Fe3+; L-Lysine; Ornithine; L-Aspartate; Potassium; L-Proline; Methanol; Butyrate (n-C4:0); Benzoate; Calcium; Cellulose (n=4 repeating units); Citrate; Magnesium; Mn2+; Co2+; Zinc; Formate; Oxalate; CO2; Coenzyme A; L-Carnitine; Cu2+; Cu+; O2; L-Glutamate; Diacetyl; Decanoate (n-C10:0); Deoxycytidine; D-Lactate; Dimethyl sulfide; Dimethyl sulfoxide; Deoxyribose; D-Serine; Celluose (n=500 repeating units, beta-1,4 glc); Ethanol; H2; Formaldehyde; Fe2+; D-Galactose; Galactitol; Reduced glutathione; D-Glucuronate; Beta-1,3/1,4-glucan (Barley, n=1500, Glc beta1->3,4 Glc); Beta-1,3/1,4-glucan (Barley, n=6, Glc beta1->3,4 Glc); Beta-1,3/1,4-glucan (Barley, n=4, Glc beta1->3,4 Glc); D-Glyceraldehyde; Glycine betaine; Glycolate; Glycogen (n=1500 repeat units) (glc alpha 1,4/6 glc); Glycerol; 4-Amino-4-deoxy-L-arabinose modified core oligosaccharide lipid A (G. metallireducens, variant 2); Oxidized glutathione; Hydrogen peroxide; Guanine; Hydrogen sulfide; 4-Hydroxyphenylacetate; Hypoxanthine; Taurine; Isobutyrate; L-Isoleucine; Myo-Inositol; KDO(2)-lipid IV(A); Lactose; KDO(2)-lipid (A); L-Lactate; Laminaribiose; Laminarin (n=30 repeat units, beta -1,3 glc); Maltoheptaose; D-Mannose; Undecaprenyl diphosphate; NMN; Nitrite; N Ribosylnicotinamide C11H15N2O5; Nitrate; Undecaprenyl diphosphate galactose-rhamnose-mannose-abequose-acetyl; Octanoate (n-C8:0); Phenylacetic acid; (R)-Pantothenate; Propionate (n-C3:0); Pyruvate; Sulfate; L-Valine; Raffinose; Ribitol; Spermidine; Urea; Sulfur; D-tartrate; Thiamin; Toluene; Trehalose; Thiosulfate; Undecaprenyl phosphate; D-Xylose.
Boundary reactions, cytosol, leaves the system: 5'-deoxyribose; Heme O; Lipoate (protein bound); Siroheme.